Pathway: C5-Branched dibasic acid metabolism - Chryseoglobus sp. 28M-23
KEGG pathway chre00660
Organism: Chryseoglobus sp. 28M-23 (Prokaryotes > Bacteria > Actinomycetota > Microcella)
Derived from the reference map by orthology, which does not show that the pathway is active here.
Only part of this genome's gene assignments is listed here.
Class: Metabolism > Carbohydrate metabolism

Isoleucine biosynthesis, pyruvate => 2-oxobutanoate (module M00535, partly present)
1) Pyruvate => (R)-2-Methylmalate. Reaction R07399.
2) (R)-2-Methylmalate <=> 2-Methylmaleate. (R)-2-Methylmalate <=> 2-Methylmaleate + H2O (R03896, EC 4.2.1.35). Catalysed by 3-isopropylmalate/(R)-2-methylmalate dehydratase large subunit: leuC (IE160_03385); 3-isopropylmalate/(R)-2-methylmalate dehydratase small subunit: leuD (IE160_03390).
3) 2-Methylmaleate <=> D-erythro-3-Methylmalate. 2-Methylmaleate + H2O <=> D-erythro-3-Methylmalate (R03898, EC 4.2.1.35). Catalysed by 3-isopropylmalate/(R)-2-methylmalate dehydratase large subunit: leuC; 3-isopropylmalate/(R)-2-methylmalate dehydratase small subunit: leuD.
4) D-erythro-3-Methylmalate <=> 2-Oxobutanoate. 2-Oxobutanoate + CO2 + NADH + H+ <=> D-erythro-3-Methylmalate + NAD+ (R00994, EC 1.1.1.85). Catalysed by 3-isopropylmalate dehydrogenase: IE160_03635.

Further reactions
* Pyruvate => Parapyruvate. Parapyruvate <=> 2 Pyruvate (R00008, EC 4.1.3.17). Catalysed by 4-hydroxy-4-methyl-2-oxoglutarate aldolase: IE160_02330.
* Pyruvate => (S)-2-Acetolactate. (S)-2-Acetolactate + CO2 <=> 2 Pyruvate (R00226, EC 2.2.1.6). Catalysed by acetolactate synthase I/II/III large subunit: IE160_03525; acetolactate synthase I/III small subunit: ilvN (IE160_03530).
* Itaconate <=> Itaconyl-CoA. ATP + Itaconate + CoA <=> ADP + Orthophosphate + Itaconyl-CoA (R02404, EC 6.2.1.5). Catalysed by succinyl-CoA synthetase alpha subunit: sucD (IE160_01410); succinyl-CoA synthetase beta subunit: sucC (IE160_01405).
